# Biosynthesis of unsaturated fatty acids - Pseudomonas alkylphenolica
KEGG pathway palk01040
Organism: Pseudomonas alkylphenolica (Prokaryotes > Bacteria > other Gammaproteobacteria > Pseudomonas)
The steps and any description are KEGG's general ones. This genome's genes are matched to them by orthology.
Class: Metabolism > Lipid metabolism

Reactions
Palmitoyl-CoA => Hexadecanoic acid. Palmitoyl-CoA + H2O <=> CoA + Hexadecanoic acid (R01274, EC 3.1.2.2, 3.1.2.20, 3.1.2.-). Catalysed by acyl-CoA thioesterase I: PSAKL28_17630; acyl-CoA thioesterase II: PSAKL28_06910; acyl-CoA thioesterase: PSAKL28_51960.
Stearoyl-CoA => Oleoyl-CoA. Stearoyl-CoA + 2 Ferrocytochrome b5 + Oxygen + 2 H+ <=> Oleoyl-CoA + 2 Ferricytochrome b5 + 2 H2O (R02222, EC 1.14.19.1). Catalysed by stearoyl-CoA desaturase (Delta-9 desaturase): PSAKL28_01790.
Palmitoyl-CoA => Palmitoleoyl-CoA. Palmitoyl-CoA + 2 Ferrocytochrome b5 + Oxygen + 2 H+ <=> Palmitoleoyl-CoA + 2 Ferricytochrome b5 + 2 H2O (R12173, EC 1.14.19.1). Catalysed by stearoyl-CoA desaturase (Delta-9 desaturase): PSAKL28_01790.
